# Carbohydrate metabolism > nucleotide sugar biosynthesis > UDP-L-arabinose biosynthesis

Organism: Aegilops tauschii
Source: MapMan bin assignment (PLAZA 5.0)

Carbohydrate metabolism > nucleotide sugar biosynthesis > UDP-L-arabinose biosynthesis > UDP-D-xylose 4-epimerase (3):
- AET2Gv21014800
- AET5Gv20678200
- AET7Gv20774200

Carbohydrate metabolism > nucleotide sugar biosynthesis > UDP-L-arabinose biosynthesis > salvage biosynthesis (2):
AET6Gv20291200 AET7Gv21011000

Carbohydrate metabolism > nucleotide sugar biosynthesis > UDP-L-arabinose biosynthesis > UDP-L-arabinose mutase (4):
- AET2Gv20363600
- AET2Gv21096500
- AET3Gv20705000
- AET4Gv20399700

Identifier: 3.13.7
Parent bin: Carbohydrate metabolism > nucleotide sugar biosynthesis
Child terms with annotated genes: Carbohydrate metabolism > nucleotide sugar biosynthesis > UDP-L-arabinose biosynthesis > UDP-D-xylose 4-epimerase (3); Carbohydrate metabolism > nucleotide sugar biosynthesis > UDP-L-arabinose biosynthesis > salvage biosynthesis (2); Carbohydrate metabolism > nucleotide sugar biosynthesis > UDP-L-arabinose biosynthesis > UDP-L-arabinose mutase (4)
